Anaplerotic Reactions in Shewanella loihica PV 4
Subsystem of EMBL GEMs Shewanella loihica PV 4, a genome-scale metabolic model of Shewanella loihica PV 4. It holds 7 reactions and 10 genes.
The model file names no subsystems; reactions are grouped by the subsystem or pathway that their identifiers have in BiGG, VMH, KEGG or MetaCyc, so a group may be only a fragment of its pathway.

reaction | equation | compartment | EC | gene rule | PMID
ICL: Isocitrate lyase | Isocitrate -> Glyoxylate + Succinate | cytosol | 4.1.3.1 | WP_041406525.1 | -
MALS: Malate synthase | Acetyl-CoA + Glyoxylate + H2O -> CoA + H+ + L-Malate | cytosol | 2.3.3.9 | WP_011865077.1 or WP_011866356.1 | -
ME1: Malic enzyme (NAD) | L-Malate + NAD+ -> CO2 + NADH + Pyruvate | cytosol | 1.1.1.39 | WP_011864189.1 or WP_011866759.1 | -
PPA: Inorganic diphosphatase | H2O + Diphosphate -> H+ + 2 Phosphate | cytosol | 3.6.1.1 | WP_011865012.1 or WP_011865773.1 or WP_011866874.1 | -
PPA2: Inorganic triphosphatase | H2O + Inorganic triphosphate -> H+ + Phosphate + Diphosphate | cytosol | 3.6.1.25 | WP_011865012.1 or WP_011866874.1 | -
PPC: Phosphoenolpyruvate carboxylase | CO2 + H2O + Phosphoenolpyruvate -> H+ + Oxaloacetate + Phosphate | cytosol | 4.1.1.31 | WP_011864007.1 | -
PPCK: Phosphoenolpyruvate carboxykinase | ATP + Oxaloacetate -> ADP + CO2 + Phosphoenolpyruvate | cytosol | 4.1.1.49 | WP_011867417.1 | -